Pathway: FoxO signaling pathway - Scyliorhinus canicula (smaller spotted catshark)
KEGG pathway scau04068
Organism: Scyliorhinus canicula (smaller spotted catshark) (Eukaryotes > Animals > other Vertebrates > Cartilaginous fishes)
Derived from the reference map by orthology, which does not show that the pathway is active here.
Class: Environmental Information Processing > Signal transduction

The forkhead box O (FOXO) family of transcription factors regulates the expression of genes in cellular physiological events including apoptosis, cell-cycle control, glucose metabolism, oxidative stress resistance, and longevity. A central regulatory mechanism of FOXO proteins is phosphorylation by the serine-threonine kinase Akt/protein kinase B (Akt/PKB), downstream of phosphatidylinositol 3-kinase (PI3K), in response to insulin or several growth factors. Phosphorylation at three conserved residues results in the export of FOXO proteins from the nucleus to the cytoplasm, thereby decreasing expression of FOXO target genes. In contrast, the stress-activated c-Jun N-terminal kinase (JNK) and the energy sensing AMP-activated protein kinase (AMPK), upon oxidative and nutrient stress stimuli phosphorylate and activate FoxOs. Aside from PKB, JNK and AMPK, FOXOs are regulated by multiple players through several post-translational modifications, including phosphorylation, but also acetylation, methylation and ubiquitylation.

Interactions and regulation (reference wiring, genes placed by orthology)
Key: -> activation, -| inhibition, => induced expression, =| repressed expression, --- binding, -+- dissociation, ..> indirect effect, -/- lost interaction, ... state change.
tgfb2/tgfb3/119957830 [TGFB1] -> tgfbr1b group (tgfbr1b, tgfbr2l, tgfbr2b, 119962312 [TGFBR1])
tgfbr1b group -> 119974432 [SMAD3]
ADP -> stk11
stk11 -> prkaa2 group (prkaa2, prkab1a, prkag3a, prkag2a, 119970791 [PRKAA], 119964696 [PRKAB], 119958124 [PRKAG]); foxo3b group (foxo3b, 119977875 [FOXO1], 119952324 [FOXO4], 119965082 [FOXO6]) (phosphorylation)
prkaa2 group -> foxo3b group (phosphorylation)
AMP -> stk11
smad10a/smad4b -> 119974432 [SMAD3]
mapk8a/mapk10/119965253 [JNK] -> foxo3b group (phosphorylation)
119969163 [STK4] -> foxo3b group (phosphorylation)
nlk2/119954792 [NLK] -| foxo3b group (phosphorylation)
igf1 -> igf1ra
igf1ra -> irs1/119958275 [IRS1]/119952400 [IRS2]
irs1/119958275 [IRS1]/119952400 [IRS2] -> pik3cb/pik3cd/pik3r3b
pik3cb/pik3cd/pik3r3b -> Phosphatidylinositol-3,4,5-trisphosphate
Phosphatidylinositol-3,4,5-trisphosphate -> pdpk1b
pdpk1b -> chuk/ikbkb; akt1/akt3a/119958024 [AKT]; sgk1 group (sgk1, sgk2a, sgk3, si:ch211-195b13.1) (phosphorylation)
sgk1 group -| foxo3b group (phosphorylation)
akt1/akt3a/119958024 [AKT] -> chuk/ikbkb (phosphorylation)
akt1/akt3a/119958024 [AKT] -| foxo3b group (phosphorylation)
chuk/ikbkb -| foxo3b group (phosphorylation)
chuk/ikbkb -| ptenb
ptenb -| Phosphatidylinositol-3,4,5-trisphosphate (dephosphorylation)
119971004 [INS] -> 119953562 [INSR]
119953562 [INSR] -> irs1/119958275 [IRS1]/119952400 [IRS2]
setd7 -| foxo3b group (methylation)
119965624 [IL6] -> stat3 (indirect effect)
stat3 -> foxo3b group
119978772 [IL10] -> stat3 (indirect effect)
119956272 [CSNK1E] -> foxo3b group (phosphorylation)
mapk11 group (mapk11, 119973410 [P38], zgc:171775, 119978379 [P38], 119978987 [P38]) -> foxo3b group (phosphorylation)
cdk2/119961757 [CDK2] -| foxo3b group (phosphorylation)
prmt1 -> foxo3b group (methylation)
usp7 -| foxo3b group
foxo3b group => ccnb2/ccnb3/119970647 [CCNB1]; ccnd1 group (ccnd1, ccnd2a, ccnd3, 119956453 [CCND1]); ccng2; cdkn2; 119957034 [CDKN2D]; cdkn1bb; rbl2; plk1 group (plk1, plk2b, plk4, 119964505 [PLK3]); 119964660 [GADD45]; 119964151 [TNFSF6] group (119964151 [TNFSF6], 119964230 [TNFSF6], 119964885 [TNFSF6], 119964886 [TNFSF6], 119964887 [TNFSF6]); 119967070 [BCL2L11]; 119976563 [TNFSF10]; bcl6aa; bnip3/119963844 [BNIP3]; atg12; gabarapl2/119964516 [GABARAP]; cat; sod2; atm; 119954254 [G6PC]; klf2a; s1pr1/s1pr4; rag1/rag2; fbxo25/fbxo32
egf -> 119966315 [EGFR]
119966315 [EGFR] -> 119952857 [GRB2]
119952857 [GRB2] -> sos2/119970133 [SOS]
sos2/119970133 [SOS] -> nras/119971816 [HRAS]
nras/119971816 [HRAS] -> braf/raf1b/119955917 [ARAF]
braf/raf1b/119955917 [ARAF] -> map2k1/map2k2a (phosphorylation)
map2k1/map2k2a -> mapk1 (phosphorylation)
mapk1 -| foxo3b group (phosphorylation)

Genes
pik3cb (119976073): phosphatidylinositol-4,5-bisphosphate 3-kinase catalytic subunit alpha/beta/delta [K00922; EC 2.7.1.153]
pik3cd (119979309): phosphatidylinositol-4,5-bisphosphate 3-kinase catalytic subunit alpha/beta/delta [K00922; EC 2.7.1.153]
119954254: glucose-6-phosphatase-like isoform X1 [K01084; EC 3.1.3.9]
ptenb (119979436): phosphatidylinositol-3,4,5-trisphosphate 3-phosphatase and dual-specificity protein phosphatase PTEN [K01110; EC 3.1.3.16, 3.1.3.48, 3.1.3.67]
cdk2 (119958179): (RefSeq) cyclin-dependent kinase 2 isoform X1 [K02206; EC 2.7.11.22]
119961757: cyclin-dependent kinase 2-like isoform X1 [K02206; EC 2.7.11.22]
pik3r3b (119964550): phosphoinositide-3-kinase regulatory subunit alpha/beta/delta [K02649]
119971816: GTPase HRas [K02833]
sos2 (119953727): son of sevenless [K03099]
119970133: son of sevenless [K03099]
cat (119971618): catalase [K03781; EC 1.11.1.6]
s1pr1 (119964775): sphingosine 1-phosphate receptor 1 [K04288]
s1pr4 (119953329): sphingosine 1-phosphate receptor 4 [K04293]
egf (119963291): epidermal growth factor [K04357]
119966315: epidermal growth factor receptor [K04361; EC 2.7.10.1]
119952857: growth factor receptor-bound protein 2 [K04364]
braf (119954723): (RefSeq) serine/threonine-protein kinase B-raf isoform X1 [K04365; EC 2.7.11.1]
raf1b (119973970): (RefSeq) RAF proto-oncogene serine/threonine-protein kinase isoform X1 [K04366; EC 2.7.11.1]
map2k1 (119974406): (RefSeq) dual specificity mitogen-activated protein kinase kinase 1 [K04368; EC 2.7.12.2]
map2k2a (119953698): dual specificity mitogen-activated protein kinase kinase 2 isoform X1 [K04369; EC 2.7.12.2]
mapk1 (119963834): (RefSeq) mitogen-activated protein kinase 1 [K04371; EC 2.7.11.24]
tgfbr2l (119962024): (RefSeq) TGF-beta receptor type-2 [K04388; EC 2.7.11.30]
tgfbr2b (119965905): (RefSeq) TGF-beta receptor type-2 [K04388; EC 2.7.11.30]
119964151: tumor necrosis factor ligand superfamily member 6-like [K04389]
119964230: tumor necrosis factor ligand superfamily member 6-like [K04389]
119964885: tumor necrosis factor ligand superfamily member 6-like [K04389]
119964886: tumor necrosis factor ligand superfamily member 6-like [K04389]
119964887: tumor necrosis factor ligand superfamily member 6-like [K04389]
119964660: growth arrest and DNA damage-inducible protein GADD45 alpha-like [K04402]
119969163: serine/threonine-protein kinase 3/4 [K04411]
mapk8a (119956050): mitogen-activated protein kinase 8 isoform X1 [K04440; EC 2.7.11.24]
mapk10 (119963123): (RefSeq) mitogen-activated protein kinase 10 isoform X1 [K04440; EC 2.7.11.24]
119965253: mitogen-activated protein kinase 9 [K04440; EC 2.7.11.24]
mapk11 (119973409): (RefSeq) mitogen-activated protein kinase 11 isoform X1 [K04441; EC 2.7.11.24]
119973410: mitogen-activated protein kinase 12-like [K04441; EC 2.7.11.24]
zgc:171775 (119973891): (RefSeq) STKc_p38 domain-containing protein [K04441; EC 2.7.11.24]
119978379: mitogen-activated protein kinase 13-like isoform X1 [K04441; EC 2.7.11.24]
119978987: mitogen-activated protein kinase 14 isoform X1 [K04441; EC 2.7.11.24]
akt1 (119953622): (RefSeq) RAC-alpha serine/threonine-protein kinase isoform X1 [K04456; EC 2.7.11.1]
119958024: RAC-beta serine/threonine-protein kinase [K04456; EC 2.7.11.1]
akt3a (119975499): (RefSeq) RAC-gamma serine/threonine-protein kinase isoform X1 [K04456; EC 2.7.11.1]
chuk (119956019): (RefSeq) inhibitor of nuclear factor kappa-B kinase subunit alpha [K04467; EC 2.7.11.10]
119954792: uncharacterized protein LOC119954792 [K04468; EC 2.7.11.24]
nlk2 (119975026): (RefSeq) serine/threonine-protein kinase NLK isoform X1 [K04468; EC 2.7.11.24]
119956586: E1A/CREB-binding protein [K04498; EC 2.3.1.48]
crebbpb (119978481): E1A/CREB-binding protein [K04498; EC 2.3.1.48]
smad10a (119958628): mothers against decapentaplegic homolog 4 [K04501]
smad4b (119962648): mothers against decapentaplegic homolog 4 [K04501]
119956453: G1/S-specific cyclin-D1 [K04503]
ccnd1 (119970962): G1/S-specific cyclin-D1 [K04503]
119971004: insulin [K04526]
119953562: insulin receptor-like isoform X1 [K04527; EC 2.7.10.1]
sod2 (119969134): superoxide dismutase, Fe-Mn family [K04564; EC 1.15.1.1]
119962312: TGF-beta receptor type-1-like [K04674; EC 2.7.11.30]
tgfbr1b (119972689): (RefSeq) TGF-beta receptor type-1b [K04674; EC 2.7.11.30]
cdkn2 (119970276): cyclin-dependent kinase inhibitor 2B [K04685]
stat3 (119953845): signal transducer and activator of transcription 3 [K04692]
119976563: LOW QUALITY PROTEIN: tumor necrosis factor ligand superfamily member 10-like [K04721]
atm (119977425): (RefSeq) serine-protein kinase ATM isoform X1 [K04728; EC 2.7.11.1]
igf1ra (119956901): (RefSeq) insulin-like growth factor 1a receptor isoform X1 [K05087; EC 2.7.10.1]
119965624: interleukin-6-like [K05405]
119978772: interleukin 10 [K05443]
igf1 (119955181): insulin-like growth factor 1 [K05459]
119970647: G2/mitotic-specific cyclin-B1-like [K05868]
pdpk1b (119978305): 3-phosphoinositide-dependent protein kinase 1-like isoform X1 [K06276; EC 2.7.11.1]
119957034: cyclin-dependent kinase inhibitor 2D [K06623]
cdkn1bb (119955154): cyclin-dependent kinase inhibitor 1B [K06624]
plk1 (119979135): (RefSeq) LOW QUALITY PROTEIN: serine/threonine-protein kinase PLK1 [K06631; EC 2.7.11.21]
mdm2 (119954862): E3 ubiquitin-protein ligase Mdm2 [K06643; EC 2.3.2.27]
119952400: insulin receptor substrate 2 [K07187]
119958454: MFS transporter, SP family, solute carrier family 2 (facilitated glucose transporter), member 4 [K07191]
prkaa2 (119964632): (RefSeq) 5'-AMP-activated protein kinase catalytic subunit alpha-2 [K07198; EC 2.7.11.31]
119970791: 5'-AMP-activated protein kinase catalytic subunit alpha-1-like [K07198; EC 2.7.11.31]
prkab1a (119963296): 5'-AMP-activated protein kinase, regulatory beta subunit [K07199]
119964696: 5'-AMP-activated protein kinase, regulatory beta subunit [K07199]
119958124: 5'-AMP-activated protein kinase, regulatory gamma subunit [K07200]
prkag3a (119962174): 5'-AMP-activated protein kinase, regulatory gamma subunit [K07200]
prkag2a (119966551): 5'-AMP-activated protein kinase, regulatory gamma subunit [K07200]
119977875: forkhead box protein O1 [K07201]
ikbkb (119957358): (RefSeq) LOW QUALITY PROTEIN: inhibitor of nuclear factor kappa-B kinase subunit beta [K07209; EC 2.7.11.10]
stk11 (119953685): (RefSeq) serine/threonine-protein kinase STK11 isoform X1 [K07298; EC 2.7.11.1]
nras (119978000): (RefSeq) GTPase NRas [K07828]
atg12 (119960791): ubiquitin-like protein ATG12 [K08336]
119964516: GABA(A) receptor-associated protein [K08341]
gabarapl2 (119971192): GABA(A) receptor-associated protein [K08341]
119955917: serine/threonine-protein kinase A-Raf-like [K08845; EC 2.7.11.1]
plk2b (119962828): (RefSeq) serine/threonine-protein kinase PLK2b [K08861; EC 2.7.11.21]
119964505: serine/threonine-protein kinase PLK2-like [K08862; EC 2.7.11.21]
plk4 (119963376): (RefSeq) serine/threonine-protein kinase PLK4 isoform X1 [K08863; EC 2.7.11.21]
119956272: casein kinase I isoform X1 [K08960; EC 2.7.11.1]
foxg1c (119957914): forkhead box protein G [K09385]
foxg1a (119957972): forkhead box protein G [K09385]
119975092: forkhead box protein G [K09385]
foxo3b (119967112): forkhead box protein O3 [K09408]
ccng2 (119963101): cyclin G2 [K10146]
ccnd2a (119973367): G1/S-specific cyclin-D2 [K10151]
ccnd3 (119978423): G1/S-specific cyclin-D2 [K10151]
fbxo25 (119967619): F-box protein 25/32 [K10305]
fbxo32 (119972831): F-box protein 25/32 [K10305]
rag1 (119971923): V(D)J recombination-activating protein 1 [K10628; EC 2.3.2.27]
rag2 (119971924): recombination-activating protein 2 [K10988]
setd7 (119963405): [histone H3]-lysine4 N-methyltransferase [K11431; EC 2.1.1.364]
prmt1 (119956320): type I protein arginine methyltransferase [K11434; EC 2.1.1.319]
usp7 (119978588): ubiquitin carboxyl-terminal hydrolase 7 [K11838; EC 3.4.19.12]
119952324: forkhead box protein O4 [K12358]
si:ch211-195b13.1 (119965730): (RefSeq) STKc_SGK domain-containing protein [K13302; EC 2.7.11.1]
sgk1 (119967197): (RefSeq) serine/threonine-protein kinase Sgk1 isoform X1 [K13302; EC 2.7.11.1]
sgk2a (119969643): (RefSeq) serine/threonine-protein kinase Sgk2 [K13303; EC 2.7.11.1]
sgk3 (119972587): (RefSeq) serine/threonine-protein kinase Sgk3 isoform X1 [K13304; EC 2.7.11.1]
119957830: transforming growth factor beta-1 [K13375]
tgfb2 (119973561): transforming growth factor beta-2 [K13376]
tgfb3 (119962486): transforming growth factor beta-3 [K13377]
bnip3 (119950770): BCL2/adenovirus E1B 19 kDa protein-interacting protein 3 [K15464]
119963844: BCL2/adenovirus E1B 19 kDa protein-interacting protein 3 [K15464]
bcl6aa (119975807): B-cell lymphoma 6 protein [K15618]
119958275: insulin receptor substrate 1 [K16172]
irs1 (119975802): insulin receptor substrate 1 [K16172]
rbl2 (119971324): retinoblastoma-like protein 2 [K16332]
119967070: Bcl-2-like protein 11 [K16341]
klf2a (119953586): krueppel-like factor 2 [K17845]
119965082: forkhead box protein O6 [K17847]
ccnb2 (119975216): G2/mitotic-specific cyclin-B2 [K21770]
ccnb3 (119951987): G2/mitotic-specific cyclin-B3 [K21771]
119974432: mothers against decapentaplegic homolog 3 [K23605]
